Lipoprotein biosynthesis (signal peptide cleavage) in Desulfoglaeba alkanexedens ALDC

Class: Protein modification. Proteins placed by automatic annotation (unreviewed entries).

Other members. Genes: lspA (FDQ92_11010, A0A4V1ERS4)
